Lyases: carbon-oxygen lyases (EC 4.2) in the metabolic network bigg_iJN1463 of Pseudomonas putida (strain ATCC 47054 / DSM 6125 / CFBP 8728 / NCIMB 11950 / KT2440)

- Carboxylic acid dissociation (H2CO3D/HCO3E): hydrogencarbonate + H(+) <=> CO2 + H2O [cytoplasm]. Genes: PP_0100. EC 4.2.1.1
- Imidazoleglycerol-phosphate dehydratase (IGPDH): D-erythro-1-(imidazol-4-yl)glycerol 3-phosphate => 3-(imidazol-4-yl)-2-oxopropyl phosphate + H2O [cytoplasm]. Genes: PP_0289. EC 4.2.1.19
- Porphobilinogen synthase (PPBNGS): 2 5-aminolevulinate => H(+) + porphobilinogen + 2 H2O [cytoplasm]. Genes: PP_3322 or PP_2913. EC 4.2.1.24
- Threonine synthase (THRS): O-phospho-L-homoserine + H2O => L-threonine + phosphate [cytoplasm]. Genes: PP_1471 or PP_0662. EC 4.2.3.1
- Uroporphyrinogen-III synthase (UPP3S): hydroxymethylbilane => uroporphyrinogen III + H2O [cytoplasm]. Genes: PP_0187. EC 4.2.1.75
- 3-hydroxyacyl-CoA dehydratase (3-hydroxytetradecanoyl-CoA) (ECOAH6): (2E)-tetradecenoyl-CoA + H2O <=> (3S)-hydroxytetradecanoyl-CoA [cytoplasm]. Genes: PP_2136 or PP_2217 or PP_2047. EC 4.2.1.17
- 2-oxopent-4-enoate hydratase (OP4ENH): 2-hydroxypenta-2,4-dienoic acid + H2O => 4-hydroxy-2-oxopentanoic acid [cytoplasm]. Genes: pWW0_094. EC 4.2.1.80
- 2-methylisocitrate dehydratase (MICITDr): (2S,3R)-3-hydroxybutane-1,2,3-tricarboxylate <=> 2-methyl-cis-aconitate + H2O [cytoplasm]. Genes: PP_2336. EC 4.2.1.99
- 3-Oxo-glutaryl-[ACP] methyl ester dehydratase (OGMEACPD): 3-Hydroxyglutaryl-[acyl-carrier protein] methyl ester => Enoylglutaryl-[acyl-carrier protein] methyl ester + H2O [cytoplasm]. Genes: PP_1602. EC 4.2.1.59
- 3-Oxo-pimeloyl-[ACP] methyl ester dehydratase (OPMEACPD): 3-Hydroxypimeloyl-[acyl-carrier protein] methyl ester => Enoylpimeloyl-[acyl-carrier protein] methyl ester + H2O [cytoplasm]. Genes: PP_1602. EC 4.2.1.59
- tryptophan synthase (TRPS1_copy1/TRPS1_copy2): 2 H(+) + (1S,2R)-1-C-(indol-3-yl)glycerol 3-phosphate + L-serine => L-tryptophan + glyceraldehyde 3-phosphate + H2O [cytoplasm]. Genes: PP_0082 and PP_0083. EC 4.2.1.20
- Prephenate dehydratase (PPNDH): H(+) + prephenate => CO2 + 3-phenylpyruvate + H2O [cytoplasm]. Genes: PP_1769. EC 4.2.1.51
- 2 oxopent 4 enoate hydratase p xylene (OP4ENH2): 2-Hydroxy-cis-hex-2,4-dienoate + H2O => 4-Hydroxy-2-oxohexanoic acid [cytoplasm]. Genes: pWW0_094. EC 4.2.1.132, 4.2.1.80
- 3-hydroxyacyl-[acyl-carrier-protein] dehydratase (n-C10:0) (3HAD100): (R)-3-Hydroxydecanoyl-[acyl-carrier protein] => Trans-Dec-2-enoyl-[acyl-carrier protein] + H2O [cytoplasm]. Genes: PP_4174 or PP_1602. EC 4.2.1.59
- 3-hydroxyacyl-[acyl-carrier-protein] dehydratase (n-C12:0) (3HAD120): (R)-3-Hydroxydodecanoyl-[acyl-carrier protein] => trans-Dodec-2-enoyl-[acp] + H2O [cytoplasm]. Genes: PP_4174 or PP_1602. EC 4.2.1.59
- 3-hydroxyacyl-[acyl-carrier-protein] dehydratase (n-C14:0) (3HAD140): (3R)-3-Hydroxytetradecanoyl-[acyl-carrier protein] => Trans-Tetradec-2-enoyl-[acyl-carrier protein] + H2O [cytoplasm]. Genes: PP_4174 or PP_1602. EC 4.2.1.59
- 3-hydroxyacyl-[acyl-carrier-protein] dehydratase (n-C16:0) (3HAD160): R-3-hydroxypalmitoyl-[acyl-carrier protein] => trans-Hexadec-2-enoyl-[acp] + H2O [cytoplasm]. Genes: PP_4174 or PP_1602. EC 4.2.1.59
- 3-hydroxyacyl-[acyl-carrier-protein] dehydratase (n-C18:0) (3HAD180): (R)-3-Hydroxyoctadecanoyl-[acyl-carrier protein] => (2E)-Octadecenoyl-[acp] + H2O [cytoplasm]. Genes: PP_4174 or PP_1602. EC 4.2.1.-, 4.2.1.61, 2.3.1.-
- 3-hydroxyacyl-[acyl-carrier-protein] dehydratase (n-C4:0) (3HAD40): (3R)-3-Hydroxyacyl-[acyl-carrier protein] => But-2-enoyl-[acyl-carrier protein] + H2O [cytoplasm]. Genes: PP_4174 or PP_1602. EC 4.2.1.58
- 3-hydroxyacyl-[acyl-carrier-protein] dehydratase (n-C6:0) (3HAD60): (R)-3-Hydroxyhexanoyl-[acyl-carrier protein] => Trans-Hex-2-enoyl-[acyl-carrier protein] + H2O [cytoplasm]. Genes: PP_4174 or PP_1602. EC 4.2.1.59
- 3-hydroxyacyl-[acyl-carrier-protein] dehydratase (n-C8:0) (3HAD80): (R)-3-Hydroxyoctanoyl-[acyl-carrier protein] => Trans-Oct-2-enoyl-[acyl-carrier protein] + H2O [cytoplasm]. Genes: PP_4174 or PP_1602. EC 4.2.1.59
- 3-dehydroquinate synthase (DHQS): 7-phospho-2-dehydro-3-deoxy-D-arabino-heptonate => 3-dehydroquinate + phosphate [cytoplasm]. Genes: PP_5078. EC 4.2.3.4
- 3-dehydroquinate dehydratase (DHQTi_copy1/DHQTi_copy2): 3-dehydroshikimate + H2O <=> 3-dehydroquinate [cytoplasm]. Genes: PP_0560 or PP_2407 or PP_3003. EC 4.2.1.10
- 3-hydroxyacyl-CoA dehydratase (3-hydroxyhexanoyl-CoA) (ECOAH2): (2E)-hexenoyl-CoA + H2O <=> (3S)-hydroxyhexanoyl-CoA [cytoplasm]. Genes: PP_2136 or PP_2217 or PP_2047. EC 4.2.1.17
- 3-hydroxyacyl-CoA dehydratase (3-hydroxydodecanoyl-CoA) (ECOAH5): (2E)-dodecenoyl-CoA + H2O <=> (3S)-3-hydroxydodecanoyl-CoA [cytoplasm]. Genes: PP_2136 or PP_2217 or PP_2047. EC 4.2.1.17
- Aconitase (half-reaction A, Citrate hydro-lyase) (ACONTa): cis-aconitate + H2O <=> citrate [cytoplasm]. Genes: PP_2339 or PP_2112. EC 4.2.1.3
- GDP-D-mannose dehydratase (GMAND): GDP-alpha-D-mannose => GDP-4-dehydro-alpha-D-rhamnose + H2O [cytoplasm]. Genes: PP_1799. EC 4.2.1.47
- 3-hydroxyacyl-CoA dehydratase (3-hydroxyoctadecanoyl-CoA) (ECOAH8): (2E)-octadecenoyl-CoA + H2O <=> (3S)-hydroxyoctadecanoyl-CoA [cytoplasm]. Genes: PP_2136 or PP_2217. EC 4.2.1.17
- Aconitase (half-reaction B, Isocitrate hydro-lyase) (ACONTb): cis-aconitate + H2O <=> isocitrate(3-) [cytoplasm]. Genes: PP_2339 or PP_2112. EC 4.2.1.3
- Urocanase (URCN): urocanate + H2O => 4-imidazolone-5-propanoate [cytoplasm]. Genes: PP_5033. EC 4.2.1.49
- 3-hydroxyacyl-CoA dehydratase (3-hydroxyhexadecanoyl-CoA) (ECOAH7): (2E)-hexadecenoyl-CoA + H2O <=> (3S)-hydroxyhexadecanoyl-CoA [cytoplasm]. Genes: PP_2136 or PP_2217. EC 4.2.1.17
- Dehydroshikimate dehydratase (DHSKDH): 3-dehydroshikimate => 3,4-dihydroxybenzoate + H2O [cytoplasm]. Genes: PP_2554. EC 4.2.1.118
- 2-isopropylmalate hydratase (IPPMIb): 2-Isopropylmaleate + H2O <=> (2S)-2-isopropylmalate [cytoplasm]. Genes: PP_1985 and PP_1986. EC 4.2.1.33
- 3-isopropylmalate dehydratase (IPPMIa): 2-Isopropylmaleate + H2O <=> (2R,3S)-3-isopropylmalate [cytoplasm]. Genes: PP_1985 and PP_1986. EC 4.2.1.33
- 4 oxalmesaconate hydratase (OMAHY): 4-Carboxy-2-hydroxyhexa-2,4-dienedioate + H2O => 4-oxalcitromalate [cytoplasm]. Genes: PP_2515. EC 4.2.1.80
- Altronate hydrolase (ALTRH): D-altronate => 2-dehydro-3-deoxy-D-gluconate + H2O [cytoplasm]. Genes: PP_2834. EC 4.2.1.7
- Galactarate dehydratase (GALCTD): galactarate => 5-dehydro-4-deoxy-D-glucarate + H2O [cytoplasm]. Genes: PP_3601. EC 4.2.1.42
- DTDPglucose 4,6-dehydratase (TDPGDH): dTDP-alpha-D-glucose => dTDP-4-dehydro-6-deoxy-alpha-D-glucose + 2 H(+) + H2O [cytoplasm]. Genes: PP_1785. EC 4.2.1.46
- Glucarate dehydratase (GLCRD): D-glucarate => 5-dehydro-4-deoxy-D-glucarate + H2O [cytoplasm]. Genes: PP_4757. EC 4.2.1.40
- 2-methylcitrate dehydratase (MCITD): 2-methylcitrate => 2-methyl-cis-aconitate + H2O [cytoplasm]. Genes: PP_2338. EC 4.2.1.79
- Tryptophan synthase (indole) (TRPS2): indole + L-serine => L-tryptophan + H2O [cytoplasm]. Genes: PP_0082 and PP_0083. EC 4.2.1.20
- Cystathionine beta synthase (CYSTS): L-homocysteine + L-serine => L,L-cystathionine + H2O [cytoplasm]. Genes: PP_0658. EC 4.2.1.22
- (3R)-3-Hydroxybutanoyl-CoA hydro-lyase (HBCHLR): (2E)-butenoyl-CoA + H2O <=> (3R)-3-hydroxybutanoyl-CoA [cytoplasm]. Genes: PP_4817. EC 4.2.1.55
- 3-hydroxyacyl-CoA dehydratase (3-hydroxyoctanoyl-CoA) (ECOAH3): (2E)-octenoyl-CoA + H2O <=> (3S)-hydroxyoctanoyl-CoA [cytoplasm]. Genes: PP_2136 or PP_2217 or PP_2047. EC 4.2.1.17
- 3-hydroxyacyl-CoA dehydratase (3-hydroxydecanoyl-CoA) (ECOAH4): (3S)-hydroxydecanoyl-CoA <=> (2E)-decenoyl-CoA + H2O [cytoplasm]. Genes: PP_2136 or PP_2217 or PP_2047. EC 4.2.1.17
- Tryptophan synthase (indoleglycerol phosphate) (TRPS3): 2 H(+) + (1S,2R)-1-C-(indol-3-yl)glycerol 3-phosphate => glyceraldehyde 3-phosphate + indole [cytoplasm]. Genes: PP_0082 and PP_0083. EC 4.2.1.20
- 3-hydroxyacyl-CoA dehydratase (3-hydroxyisobutyryl-CoA) (mitochondria) (ECOAH12): 2-methylpropenoyl-CoA + H2O => (S)-3-hydroxyisobutanoyl-CoA [cytoplasm]. EC 4.2.1.17
- Dihydroxy-acid dehydratase (2,3-dihydroxy-3-methylpentanoate) (DHAD2): (2R,3R)-2,3-dihydroxy-3-methylpentanoate => 3-methyl-2-oxopentanoate + H2O [cytoplasm]. Genes: PP_5128. EC 4.2.1.9
- 2 Methylprop 2 enoyl CoA 2 Methylbut 2 enoyl CoA (ECOAH9ir): (2E)-2-methylbut-2-enoyl-CoA + H2O => (2S,3S)-3-hydroxy-2-methylbutanoyl-CoA [cytoplasm]. EC 4.2.1.17
- 3-hydroxyacyl-CoA dehydratase (3-hydroxybutanoyl-CoA) (ECOAH1): (3S)-3-hydroxybutanoyl-CoA <=> (2E)-butenoyl-CoA + H2O [cytoplasm]. Genes: PP_2136 or PP_2217. EC 4.2.1.17
- Methylglutaconyl-CoA hydratase (MGCH): 3-methyl-(2E)-glutaconyl-CoA + H2O => (3S)-3-hydroxy-3-methylglutaryl-CoA [cytoplasm]. Genes: PP_4066. EC 4.2.1.18
- 5 dehydro 4 deoxyglucarate dehydratase decarboxylating (5DH4DGLCD): 5-dehydro-4-deoxy-D-glucarate + H(+) => CO2 + 2,5-dioxopentanoate + H2O [cytoplasm]. Genes: PP_3599. EC 4.2.1.41
- 6-phosphogluconate dehydratase (EDD): 6-phospho-D-gluconate => 2-dehydro-3-deoxy-6-phospho-D-gluconate + H2O [cytoplasm]. Genes: PP_1010. EC 4.2.1.12
- Fumarase (FUM): (S)-malate <=> fumarate + H2O [cytoplasm]. Genes: PP_1755 or PP_0944 or PP_0897. EC 4.2.1.2
- 3-hydroxyacyl-[acyl-carrier-protein] dehydratase (n-C12:1) (3HAD121): (R)-3-hydroxy-cis-dodec-5-enoyl-[acyl-carrier protein] => Trans-3-cis-5-dodecenoyl-[acyl-carrier protein] + H2O [cytoplasm]. Genes: PP_4174 or PP_1602. EC 4.2.1.61
- 3-hydroxyacyl-[acyl-carrier-protein] dehydratase (n-C14:1) (3HAD141): (R)-3-hydroxy-cis-myristol-7-eoyl-[acyl-carrier protein] => Trans-3-cis-7-myristoleoyl-[acyl-carrier protein] + H2O [cytoplasm]. Genes: PP_4174 or PP_1602. EC 4.2.1.61
- 3-hydroxyacyl-[acyl-carrier-protein] dehydratase (n-C16:1) (3HAD161): (R)-3-hydroxy-cis-palm-9-eoyl-[acyl-carrier protein] => Trans-3-cis-9-palmitoleoyl-[acyl-carrier protein] + H2O [cytoplasm]. Genes: PP_4174 or PP_1602. EC 4.2.1.61
- 3-hydroxyacyl-[acyl-carrier-protein] dehydratase (n-C18:1) (3HAD181): (R)-3-hydroxy-cis-vacc-11-enoyl-[acyl-carrier protein] => Trans-3-cis-11-vacceoyl-[acyl-carrier protein] + H2O [cytoplasm]. Genes: PP_4174 or PP_1602. EC 4.2.1.61
- 4-Hydroxy-L-threonine synthase (4HTHRS): 4-(phosphooxy)-L-threonine + H2O => 4-hydroxy-L-threonine + phosphate [cytoplasm]. Genes: PP_1471 or PP_0662. EC 4.2.3.1
- L-Arogenate hydro-lyase (AROH): H(+) + L-arogenate => CO2 + L-phenylalanine + H2O [cytoplasm]. Genes: PP_1769. EC 4.2.1.51
- Chorismate synthase (CHORS): 5-O-(1-carboxyvinyl)-3-phosphoshikimate => chorismate + phosphate [cytoplasm]. Genes: PP_1830. EC 4.2.3.5
- 2,3-dehydroadipyl-CoA hydratase (DHACOAH): (3S)-3-hydroxyadipyl-CoA <=> 2,3-dehydroadipyl-CoA + H2O [cytoplasm]. Genes: PP_3284. EC 4.2.1.17
- dihydroxy-acid dehydratase (DHAD1_copy1/DHAD1_copy2): (2R)-2,3-dihydroxy-3-methylbutanoate => 3-methyl-2-oxobutanoate + H2O [cytoplasm]. Genes: PP_5128. EC 4.2.1.9
- Enolase (ENO): (2R)-2-phosphoglycerate <=> phosphoenolpyruvate + H2O [cytoplasm]. Genes: PP_1612. EC 4.2.1.11
